Glb1l
Organism: Rattus norvegicus (translated from human by orthology)
Identifier: B1WBS6

Regulation collected from pathway and interaction resources:
- A0A0G2JSI8 regulates transcription of Glb1l [HTRIdb; PMID 20610535]